# Klebsiella quasipneumoniae NE1

Carbohydrate-active enzymes of this genome, by CAZy family (locus or protein name [GenBank protein]).
Taxonomy ID: 1463165
Lineage: cellular organisms; Bacteria; Pseudomonadati; Pseudomonadota; Gammaproteobacteria; Enterobacterales; Enterobacteriaceae; Klebsiella; Klebsiella pneumoniae complex
Glycoside Hydrolases (GH) in 65 proteins; GlycosylTransferases (GT) in 44 proteins; Polysaccharide Lyases (PL) in 1 proteins; Carbohydrate Esterases (CE) in 5 proteins; Carbohydrate-Binding Modules (CBM) in 11 proteins

GH1 (8): M8232_10705 [URI26472.1]; M8232_06330 [URI25691.1]; M8232_07560 (AscB) [URI25920.1]; M8232_16660 [URI23068.1]; M8232_04255 [URI25317.1]; M8232_05085 [URI25468.1]; M8232_03810 (BglA) [URI25238.1]; M8232_05170 [URI25485.1]
GH2 (2): M8232_12390 [URI26772.1]; M8232_13635 [URI22514.1]
GH3 (3): M8232_07600 (BglX) [URI25928.1]; M8232_05655 [URI25571.1]; M8232_15350 (NagZ) [URI22827.1]
GH4 (5): M8232_11990 [URI26696.1]; M8232_14365 [URI22646.1]; M8232_00440 [URI24615.1]; M8232_00075 [URI24550.1]; M8232_22885 [URI24200.1]
GH5+CBM35 (1): M8232_05080 [URI25467.1]
GH8 (2): M8232_01060 [URI24731.1]; M8232_01100 (BcsZ) [URI24739.1]
GH13 (4): M8232_08360 (AmyA) [URI26058.1]; M8232_11355 [URI26588.1]; M8232_22205 (TreC) [URI24074.1]; M8232_00830 [URI24689.1]
GH18 (1): M8232_14540 [URI22680.1]
GH23 (5): M8232_03465 (MltC) [URI26814.1]; M8232_08985 (EmtA) [URI26167.1]; M8232_06045 (MltF) [URI25639.1]; M8232_21225 (SltY) [URI23897.1]; M8232_23165 [URI24252.1]
GH23+CBM50+CBM50 (1): M8232_20025 (MltD) [URI23675.1]
GH24 (1): M8232_15065 [URI22772.1]
GH28 (1): M8232_06310 [URI25687.1]
GH31 (2): M8232_16635 [URI23064.1]; M8232_00430 (YicI) [URI24613.1]
GH32 (2): M8232_04195 [URI26824.1]; M8232_18400 [URI23377.1]
GH33 (1): M8232_12275 [URI26751.1]
GH36 (1): M8232_24325 [URI24452.1]
GH37 (2): M8232_09005 [URI26171.1]; M8232_01160 [URI24750.1]
GH42 (2): M8232_22375 [URI24108.1]; M8232_18960 [URI23478.1]
GH43 (1): M8232_20600 [URI23775.1]
GH43+CBM91 (1): M8232_21945 [URI24027.1]
GH53 (1): M8232_18965 [URI23479.1]
GH77 (1): M8232_01580 (MalQ) [URI24827.1]
GH78 (1): M8232_11080 [URI26537.1]
GH102 (1): M8232_04620 (MltA) [URI25382.1]
GH103 (1): M8232_05280 (MltB) [URI25505.1]
GH105 (2): M8232_06300 [URI25686.1]; M8232_08520 [URI26081.1]
GH108 (1): M8232_13950 [URI22572.1]
GH127 (1): M8232_00805 [URI24684.1]
GH186 (2): M8232_15555 (MdoG) [URI22864.1]; M8232_10790 [URI26487.1]
GHnc (3): M8232_00835 [URI24690.1]; M8232_13740 [URI22533.1]; M8232_15395 (YceG) [URI22835.1]
GT2 (11): M8232_07925 [URI25983.1]; M8232_08010 [URI26000.1]; M8232_00625 [URI24650.1]; M8232_00690 [URI24663.1]; M8232_01275 (ArnC) [URI24771.1]; M8232_15550 (MdoH) [URI22863.1]; M8232_01040 (BcsA) [URI24727.1]; M8232_22840 (PgaC) [URI24191.1]; M8232_13605 [URI22508.1]; M8232_01090 (BcsA) [URI24737.1]; M8232_00615 [URI24648.1]
GT4 (5): M8232_07915 (fragment) [URI26862.1]; M8232_07940 [URI25986.1]; M8232_07930 [URI25984.1]; M8232_00630 [URI24651.1]; M8232_00635 [URI24652.1]
GT5 (1): M8232_01540 (GlgA) [URI24819.1]
GT9 (5): M8232_14695 [URI26946.1]; M8232_00640 (RfaQ) [URI24653.1]; M8232_00670 (RfaF) [URI24659.1]; M8232_00650 [URI24655.1]; M8232_00665 (RfaC) [URI24658.1]
GT19 (1): M8232_20180 (LpxB) [URI23697.1]
GT20 (1): M8232_08505 (OtsA) [URI26078.1]
GT26 (1): M8232_23885 (RffM) [URI24373.1]
GT28 (1): M8232_20700 (MurG) [URI23795.1]
GT30 (1): M8232_00620 (WaaA) [URI24649.1]
GT35 (3): M8232_01575 (MalP) [URI24826.1]; M8232_15870 [URI22921.1]; M8232_01545 (GlgP) [URI24820.1]
GT51 (4): M8232_06195 (PbpC) [URI25667.1]; M8232_02425 (MtgA) [URI24985.1]; M8232_01675 (MrcA) [URI24846.1]; M8232_20335 (MrcB) [URI23727.1]
GT56 (1): M8232_23895 [URI24375.1]
GT73 (1): M8232_00660 [URI24657.1]
GT83 (1): M8232_01290 (ArnT) [URI24774.1]
GT99+GT102+GT103 (1): M8232_08025 [URI26003.1]
GT119 (2): M8232_20705 (FtsW) [URI23796.1]; M8232_17590 (MrdB) [URI23226.1]
GT120 (1): M8232_23890 (WzyE) [URI24374.1]
GT121 (1): M8232_00655 [URI24656.1]
PL22 (1): M8232_04165 [URI25301.1]
CE4 (1): M8232_11605 (PuuE) [URI26912.1]
CE4+GH153 (1): M8232_22835 (PgaB) [URI24190.1]
CE8 (1): M8232_16960 [URI23126.1]
CE9 (1): M8232_17430 (NagA) [URI23203.1]
CE11 (1): M8232_20670 (LpxC) [URI23789.1]
CBM34+GH13 (1): M8232_19410 (MalZ) [URI23563.1]
CBM41+CBM48+GH13 (1): M8232_20350 (PulA) [URI23730.1]
CBM48+GH13 (2): M8232_01530 (GlgX) [URI24817.1]; M8232_01525 (GlgB) [URI24816.1]
CBM50 (3): M8232_08610 (MepM) [URI26098.1]; M8232_04935 (NlpD) [URI26832.1]; M8232_03880 (ActS) [URI25251.1]